Organism: Homo sapiens

Components:
- PNLIPRP1 (Inactive pancreatic lipase-related protein 1, UniProt P54315)
- RNASE13 (Probable inactive ribonuclease-like protein 13, UniProt Q5GAN3)
- CACNA2D2 (Voltage-dependent calcium channel subunit alpha-2/delta-2, UniProt Q9NY47)

hu.MAP: huMAP3_12266.1
Evidence: machine learning method evidence used in automatic assertion (ECO:0008004)

Complex: Predicted complex CACNA2D2-PNLIPRP1-RNASE13
Complex Portal accession: CPX-23574